L-lysine degradation via saccharopine pathway in Devosia crocina

Class: Amino-acid degradation. Proteins placed by automatic annotation (unreviewed entries).

Sub-pathway: glutaryl-CoA from L-lysine
Step 6 of 6: dihydrolipoyllysine-residue succinyltransferase (EC 2.3.1.61). Genes: SAMN05216456_0695 (A0A1I7N3F0)
  N(6)-[(R)-dihydrolipoyl]-L-lysyl-[protein] + succinyl-CoA = N(6)-[(R)-S(8)-succinyldihydrolipoyl]-L-lysyl-[protein] + CoA [RHEA:15213]
